Translation factors in Streptomyces griseus sub griseus NBRC 13350

Genome GCF_000010605.1 (Actinomycetota); 10 of 21 orthologous groups present.

- TufA, Translation elongation factor EF-Tu, a GTPase (COG0050): SGR_RS14045 (WP_003966968.1, 397 aa), SGR_RS31180 (WP_003970556.1, 391 aa)
- Pth, Peptidyl-tRNA hydrolase (COG0193; EC 3.1.1.29): SGR_RS21765 (WP_003968589.1, 197 aa)
  an N-acyl-L-alpha-aminoacyl-tRNA + H2O = an N-acyl-L-amino acid + a tRNA + H(+)
- PrfA, Protein chain release factor RF1 (COG0216): SGR_RS10695 (WP_003966262.1, 358 aa)
- Efp, Translation elongation factor P (EF-P)/translation initiation factor 5A (eIF-5A) (COG0231): SGR_RS30185 (WP_003970356.1, 188 aa)
- Tsf, Translation elongation factor EF-Ts (COG0264): SGR_RS09135 (WP_003965939.1, 278 aa)
- InfC, Translation initiation factor IF-3 (COG0290): SGR_RS29465 (WP_003970212.1, 238 aa)
- FusA, Translation elongation factor EF-G, a GTPase (COG0480): SGR_RS14050 (WP_012379465.1, 709 aa), SGR_RS30005 (WP_003970320.1, 741 aa)
- InfB, Translation initiation factor IF-2, a GTPase (COG0532): SGR_RS36155 (WP_012378793.1, 1038 aa)
- PrfB, Protein chain release factor PrfB (COG1186): SGR_RS20100 (WP_012380332.1, 144 aa), SGR_RS22650 (WP_003968784.1, 368 aa)
- eRF1, Peptide chain release factor 1 (eRF1) (COG1503): SGR_RS33785 (WP_012382196.1, 371 aa)
Not found in this genome: SUI1 (COG0023), InfA (COG0361), SUI2 (COG1093), GCD2 (COG1184), GCD7 (COG1601), TIF6 (COG1976), EFB1 (COG2092), SelB (COG3276), PrfC (COG4108), TEF1 (COG5256), GCD11 (COG5257)
